EMBL GEMs Hymenobacter mucosus DSM 28041: Starch metabolism
Organism: Hymenobacter mucosus DSM 28041
3 reactions and 2 genes.
The model file names no subsystems; reactions are grouped by the subsystem or pathway that their identifiers have in BiGG, VMH, KEGG or MetaCyc, so a group may be only a fragment of its pathway.

1. Starch hydrolysis by alpha-1,4-amylase and alpha-1,6 pullulanase
   499 H2O + Starch n=1200 repeat units (300 repeat units amylose, 900 repeat units amylopectin, corresponds to potatoe starch) => 100 D-Glucose + 100 Maltose + 300 Maltotriose  (extracellular space)
   Genes: WP_089332190.1 and WP_089332326.1

2. Amylose hydrolysis by alpha-1,4-amylase
   199 H2O + Amylose (n=300 repeat units, alpha-1,4-glc) => 100 D-Glucose + 100 Maltose  (extracellular space)
   Genes: WP_089332190.1

3. Pullulane hydrolysis by alpha-1,6 pullulanase and ?
   399 H2O + Pullulan (n=1200 repeat units, alpha-1,4 and alph-1,6 bounds) => 400 Maltotriose  (extracellular space)
   Genes: WP_089332326.1

Genes: WP_089332190.1, WP_089332326.1